Organism: Cronobacter turicensis z3032. Proteins placed by automatic annotation (unreviewed entries).

Sub-pathway: D-glucose from alpha,alpha-trehalose
Step 1 of 1: alpha,alpha-trehalase (EC 3.2.1.28). Genes: treF (Ctu_21560, C9Y4F0)
  alpha,alpha-trehalose + H2O = alpha-D-glucose + beta-D-glucose [RHEA:32675]

Pathway: trehalose degradation (glycan degradation) in Cronobacter turicensis z3032.
